Organism: Solanum tuberosum
Source: MapMan bin assignment (PLAZA 5.0)

Genes assigned to this bin (1):
- LOC102585006 (protein ACCUMULATION AND REPLICATION OF CHLOROPLASTS 6, chloroplastic)

MapMan bin: Cell cycle organisation > organelle division > plastid division > FtsZ ring placement > assembly regulator (ARC6)
Identifier: 13.6.1.2.5
Parent bin: Cell cycle organisation > organelle division > plastid division > FtsZ ring placement
